RNA polymerase in Candidatus Fonsibacter ubiquis LSUCC0530

Genome GCF_002688585.1 (Alphaproteobacteria); 5 of 16 orthologous groups present.

- RpoA, DNA-directed RNA polymerase, alpha subunit/40 kD subunit (COG0202): CR143_RS02410 (WP_099340250.1, 337 aa)
- RpoB, DNA-directed RNA polymerase, beta subunit/140 kD subunit (COG0085): CR143_RS02265 (WP_099340225.1, 1360 aa)
- RpoC, DNA-directed RNA polymerase, beta' subunit/160 kD subunit (COG0086): CR143_RS02270 (WP_099340226.1, 1386 aa)
- RpoD, DNA-directed RNA polymerase, sigma subunit (sigma70/sigma32) (COG0568): CR143_RS01555 (WP_099340095.1, 299 aa), CR143_RS04330 (WP_099340608.1, 623 aa)
- RpoZ, DNA-directed RNA polymerase, subunit K/omega (COG1758): CR143_RS01900 (WP_099340160.1, 154 aa)
Not found in this genome: RpoE (COG1595), RpoE (COG3343), RpoEps (COG5503), RpoF (COG1460), RpoN (COG1508), FliA (COG1191), RPB5 (COG2012), RPB7 (COG1095), RPB9 (COG1594), RPB11 (COG1761), RPC10 (COG1996)
